Organism: Ferrithrix thermotolerans DSM 19514. Proteins placed by automatic annotation (unreviewed entries).

Sub-pathway: 2-hydroxy-3-oxobutyl phosphate from D-ribulose 5-phosphate
Step 1 of 1: 3,4-dihydroxy-2-butanone-4-phosphate synthase (EC 4.1.99.12); GTP cyclohydrolase II (EC 3.5.4.25). Genes: ribBA (SAMN02745225_00113, A0A1M4S6F1)
  D-ribulose 5-phosphate = (2S)-2-hydroxy-3-oxobutyl phosphate + formate + H(+) [RHEA:18457]
  GTP + 4 H2O = 2,5-diamino-6-hydroxy-4-(5-phosphoribosylamino)-pyrimidine + formate + 2 phosphate + 3 H(+) [RHEA:23704]

Sub-pathway: 5-amino-6-(D-ribitylamino)uracil from GTP
Step 2 of 4: diaminohydroxyphosphoribosylaminopyrimidine deaminase (EC 3.5.4.26); 5-amino-6-(5-phosphoribosylamino)uracil reductase (EC 1.1.1.193). Genes: SAMN02745225_00115 (A0A1M4S6F4)
  2,5-diamino-6-hydroxy-4-(5-phosphoribosylamino)-pyrimidine + H2O + H(+) = 5-amino-6-(5-phospho-D-ribosylamino)uracil + NH4(+) [RHEA:21868]
  5-amino-6-(5-phospho-D-ribitylamino)uracil + NADP(+) = 5-amino-6-(5-phospho-D-ribosylamino)uracil + NADPH + H(+) [RHEA:17845]

Sub-pathway: riboflavin from 2-hydroxy-3-oxobutyl phosphate and 5-amino-6-(D-ribitylamino)uracil
Step 1 of 2: 6,7-dimethyl-8-ribityllumazine synthase (EC 2.5.1.78). Genes: ribH (SAMN02745225_00112, A0A1M4S6B2)
  (2S)-2-hydroxy-3-oxobutyl phosphate + 5-amino-6-(D-ribitylamino)uracil = 6,7-dimethyl-8-(1-D-ribityl)lumazine + phosphate + 2 H2O + H(+) [RHEA:26152]

Pathway: riboflavin biosynthesis (cofactor biosynthesis) in Ferrithrix thermotolerans DSM 19514.
